One subsystem of AGORA2 Lactobacillus pobuzihii E100301 KCTC 13174, a genome-scale metabolic model of Lactobacillus pobuzihii E100301 KCTC 13174, version 2.01: 9 reactions and 8 genes.
Reactions are grouped by the subsystem they have in other AGORA2 strains.

1. aspartate kinase, irreversible
   L-aspartate + ATP => 4-Phospho-L-aspartate + ADP  (cytoplasm)
   Genes: LACPOB_RS0105950

2. aspartate-semialdehyde dehydrogenase, EC 1.2.1.11
   L-Aspartate 4-semialdehyde + NADP+ + phosphate <=> 4-Phospho-L-aspartate + H+ + NADPH  (cytoplasm)
   Genes: LACPOB_RS0107720

3. glycerate dehydrogenase, EC 1.1.1.29
   H+ + 3-hydroxypyruvate + NADH <=> D-glycerate + NAD+  (cytoplasm)
   Genes: LACPOB_RS0104285

4. Glycerate dehydrogenase (NADP), EC 1.1.1.79, 1.1.1.81
   H+ + 3-hydroxypyruvate + NADPH <=> D-glycerate + NADP+  (cytoplasm)
   Genes: LACPOB_RS0104285

5. homoserine dehydrogenase (NADH), EC 1.1.1.3
   L-homoserine + NAD+ <=> L-Aspartate 4-semialdehyde + H+ + NADH  (cytoplasm)
   Genes: LACPOB_RS0104410

6. homoserine dehydrogenase (NADPH), EC 1.1.1.3
   L-homoserine + NADP+ <=> L-Aspartate 4-semialdehyde + H+ + NADPH  (cytoplasm)
   Genes: LACPOB_RS0104410

7. 3-Phospho-D-glycerateNAD+ 2-oxidoreductase, EC 1.1.1.95
   3-Phospho-D-glycerate + NAD+ <=> 3-phosphonatooxypyruvate(3-) + H+ + NADH  (cytoplasm)
   Genes: LACPOB_RS0105205 or LACPOB_RS0109065

8. Phosphoserine Phosphatase (L-Serine), EC 3.1.3.3
   H2O + O-Phospho-L-serine => phosphate + L-serine  (cytoplasm)
   Genes: LACPOB_RS0102035

9. Glycine Hydroxymethyltransferase, Reversible, EC 2.1.2.1
   L-serine + 5,6,7,8-Tetrahydrofolate <=> Glycine + H2O + 5,10-Methylenetetrahydrofolate  (cytoplasm)
   Genes: LACPOB_RS0106780

Genes: LACPOB_RS0107720, LACPOB_RS0105950, LACPOB_RS0106780, LACPOB_RS0104285, LACPOB_RS0104410, LACPOB_RS0105205, LACPOB_RS0109065, LACPOB_RS0102035

Subsystem: Glycine, serine, alanine, and threonine metabolism